Ascorbate and aldarate metabolism - Aptenodytes forsteri (emperor penguin)
KEGG pathway afor00053
Organism: Aptenodytes forsteri (emperor penguin) (Eukaryotes > Animals > Birds > other Neoaves)
Projected from a reference pathway through KEGG orthologs, so not all of it need apply to this organism.
Only part of this genome's gene assignments is listed here.
Class: Metabolism > Carbohydrate metabolism

[Ascorbate biosynthesis, animals, glucose-1P => ascorbate (module M00129, complete in this genome)]
1. D-Glucose 1-phosphate => UDP-glucose. UTP + D-Glucose 1-phosphate <=> Diphosphate + UDP-glucose (R00289, EC 2.7.7.9). Catalysed by UTP--glucose-1-phosphate uridylyltransferase: UGP2 (103901680).
2. UDP-glucose => UDP-glucuronate. UDP-glucose + H2O + 2 NAD+ <=> UDP-glucuronate + 2 NADH + 2 H+ (R00286, EC 1.1.1.22). Catalysed by UDPglucose 6-dehydrogenase: UGDH (103899639).
3. UDP-glucuronate <=> beta-D-Glucuronoside. Reaction R01383.
4. beta-D-Glucuronoside => D-Glucuronate. H2O + beta-D-Glucuronoside <=> D-Glucuronate + Alcohol (R01478, EC 3.2.1.31). Catalysed by beta-glucuronidase: GUSB (103905879); klotho: KL (103907996).
5. D-Glucuronate <=> L-Gulonate. L-Gulonate + NADP+ <=> D-Glucuronate + NADPH + H+ (R01481, EC 1.1.1.2). Catalysed by alcohol dehydrogenase (NADP+): AKR1A1 (103905588).
6. L-Gulonate <=> L-Gulono-1,4-lactone. L-Gulono-1,4-lactone + H2O <=> L-Gulonate (R02933, EC 3.1.1.17). Catalysed by gluconolactonase: 103900630, 103900631.
7. L-Gulono-1,4-lactone => Ascorbate. L-Gulono-1,4-lactone + Oxygen <=> L-xylo-Hexulonolactone + Hydrogen peroxide (R03184, EC 1.1.3.8). Catalysed by L-gulonolactone oxidase: 103895526. Then: Ascorbate <=> L-xylo-Hexulonolactone (R00647). Non-enzymatic. Alternatively: L-Gulono-1,4-lactone + Oxygen <=> Ascorbate + Hydrogen peroxide (R10053, EC 1.1.3.8). Catalysed by L-gulonolactone oxidase: 103895526.

[Further reactions]
- D-Glucuronolactone <=> D-Glucarate. D-Glucuronolactone + NAD+ + 2 H2O <=> D-Glucarate + NADH + H+ (R02957, EC 1.2.1.3). Catalysed by aldehyde dehydrogenase (NAD+): 103898009, 103898011, ALDH2 (103902772); aldehyde dehydrogenase family 9 member A1: ALDH9A1 (103893982); aldehyde dehydrogenase family 7 member A1: ALDH7A1 (103903064).
- 2,5-Dioxopentanoate <=> 2-Oxoglutarate. 2,5-Dioxopentanoate + NADP+ + H2O <=> 2-Oxoglutarate + NADPH + H+ (R00264, EC 1.2.1.3). Catalysed by aldehyde dehydrogenase (NAD+): 103898009, 103898011, ALDH2.

[Modules complete in this genome]
- Ascorbate biosynthesis, animals, glucose-1P => ascorbate (M00129)
